Organism: Nematocida ausubeli. Proteins placed by automatic annotation (unreviewed entries).

Sub-pathway: S-adenosyl-L-methionine from L-methionine
Step 1 of 1: methionine adenosyltransferase (EC 2.5.1.6). Genes: NESG_00551 (A0A086J5Q4)
  L-methionine + ATP + H2O = S-adenosyl-L-methionine + phosphate + diphosphate [RHEA:21080]

Pathway: S-adenosyl-L-methionine biosynthesis (amino-acid biosynthesis) in Nematocida ausubeli.
